Lipid metabolism > lipid degradation > fatty acid degradation > glyoxylate cycle > peroxisomal NAD-dependent malate dehydrogenase
Cenchrus purpureus, MapMan bin assignment (PLAZA 5.0)

Identifier: 5.7.3.6.5
Parent bin: Lipid metabolism > lipid degradation > fatty acid degradation > glyoxylate cycle

Genes assigned to this bin (7):
- GWHGAORA014738
- GWHGAORA019803
- GWHGAORA034398
- GWHGAORA034480
- GWHGAORA050757
- GWHGAORA050772
- GWHGAORA064451
